L-arginine degradation via ADI pathway in Devosia geojensis

Class: Amino-acid degradation. Proteins placed by automatic annotation (unreviewed entries).

Sub-pathway: carbamoyl phosphate from L-arginine
Step 1 of 2: arginine deiminase (EC 3.5.3.6). Genes: arcA (VE25_02525, A0A0F5FX06)
  L-arginine + H2O = L-citrulline + NH4(+) [RHEA:19597]
